LOC_Os02g42585 targets (part 3 of 10)
Oryza sativa Japonica Group, PlantRegMap

Genes with the motif in their promoter, continued:
LOC_Os02g48160, LOC_Os02g48220, LOC_Os02g48260, LOC_Os02g48270, LOC_Os02g48340, LOC_Os02g48410, LOC_Os02g48440, LOC_Os02g48460, LOC_Os02g48470, LOC_Os02g48510, LOC_Os02g48530, LOC_Os02g48650, LOC_Os02g48660, LOC_Os02g48670, LOC_Os02g48680, LOC_Os02g48690, LOC_Os02g48700, LOC_Os02g48720, LOC_Os02g48750, LOC_Os02g48830, LOC_Os02g48850, LOC_Os02g48860, LOC_Os02g48880, LOC_Os02g48910, LOC_Os02g48920,
LOC_Os02g48950, LOC_Os02g49030, LOC_Os02g49080, LOC_Os02g49130, LOC_Os02g49150, LOC_Os02g49180, LOC_Os02g49190, LOC_Os02g49270, LOC_Os02g49280, LOC_Os02g49326, LOC_Os02g49332, LOC_Os02g49350, LOC_Os02g49360, LOC_Os02g49380, LOC_Os02g49460, LOC_Os02g49500, LOC_Os02g49610, LOC_Os02g49620, LOC_Os02g49640, LOC_Os02g49650, LOC_Os02g49660, LOC_Os02g49680, LOC_Os02g49780, LOC_Os02g49810, LOC_Os02g49830,
LOC_Os02g49960, LOC_Os02g50000, LOC_Os02g50060, LOC_Os02g50070, LOC_Os02g50080, LOC_Os02g50090, LOC_Os02g50100, LOC_Os02g50120, LOC_Os02g50150, LOC_Os02g50210, LOC_Os02g50270, LOC_Os02g50290, LOC_Os02g50300, LOC_Os02g50360, LOC_Os02g50370, LOC_Os02g50372, LOC_Os02g50400, LOC_Os02g50480, LOC_Os02g50500, LOC_Os02g50520, LOC_Os02g50540, LOC_Os02g50570, LOC_Os02g50620, LOC_Os02g50630, LOC_Os02g50650,
LOC_Os02g50670, LOC_Os02g50720, LOC_Os02g50760, LOC_Os02g50770, LOC_Os02g50840, LOC_Os02g50940, LOC_Os02g51050, LOC_Os02g51080, LOC_Os02g51130, LOC_Os02g51140, LOC_Os02g51190, LOC_Os02g51200, LOC_Os02g51210, LOC_Os02g51230, LOC_Os02g51390, LOC_Os02g51400, LOC_Os02g51410, LOC_Os02g51470, LOC_Os02g51520, LOC_Os02g51540, LOC_Os02g51580, LOC_Os02g51610, LOC_Os02g51640, LOC_Os02g51650, LOC_Os02g51660,
LOC_Os02g51700, LOC_Os02g51710, LOC_Os02g51750, LOC_Os02g51780, LOC_Os02g51790, LOC_Os02g51830, LOC_Os02g51840, LOC_Os02g51850, LOC_Os02g51990, LOC_Os02g52060, LOC_Os02g52070, LOC_Os02g52080, LOC_Os02g52100, LOC_Os02g52210, LOC_Os02g52316, LOC_Os02g52330, LOC_Os02g52350, LOC_Os02g52380, LOC_Os02g52430, LOC_Os02g52460, LOC_Os02g52480, LOC_Os02g52520, LOC_Os02g52610, LOC_Os02g52620, LOC_Os02g52640,
LOC_Os02g52770, LOC_Os02g52780, LOC_Os02g52790, LOC_Os02g52820, LOC_Os02g52860, LOC_Os02g52880, LOC_Os02g52900, LOC_Os02g52934, LOC_Os02g52940, LOC_Os02g53100, LOC_Os02g53110, LOC_Os02g53169, LOC_Os02g53250, LOC_Os02g53260, LOC_Os02g53270, LOC_Os02g53290, LOC_Os02g53310, LOC_Os02g53340, LOC_Os02g53380, LOC_Os02g53400, LOC_Os02g53430, LOC_Os02g53440, LOC_Os02g53450, LOC_Os02g53470, LOC_Os02g53490,
LOC_Os02g53550, LOC_Os02g53680, LOC_Os02g53800, LOC_Os02g53960, LOC_Os02g54040, LOC_Os02g54080, LOC_Os02g54100, LOC_Os02g54110, LOC_Os02g54120, LOC_Os02g54140, LOC_Os02g54200, LOC_Os02g54254, LOC_Os02g54290, LOC_Os02g54320, LOC_Os02g54410, LOC_Os02g54440, LOC_Os02g54470, LOC_Os02g54500, LOC_Os02g54510, LOC_Os02g54520, LOC_Os02g54540, LOC_Os02g54570, LOC_Os02g54580, LOC_Os02g54690, LOC_Os02g54700,
LOC_Os02g54710, LOC_Os02g54720, LOC_Os02g54750, LOC_Os02g54770, LOC_Os02g54780, LOC_Os02g54810, LOC_Os02g54910, LOC_Os02g54920, LOC_Os02g55010, LOC_Os02g55020, LOC_Os02g55040, LOC_Os02g55050, LOC_Os02g55070, LOC_Os02g55090, LOC_Os02g55110, LOC_Os02g55120, LOC_Os02g55140, LOC_Os02g55200, LOC_Os02g55250, LOC_Os02g55260, LOC_Os02g55270, LOC_Os02g55280, LOC_Os02g55370, LOC_Os02g55380, LOC_Os02g55410,
LOC_Os02g55440, LOC_Os02g55470, LOC_Os02g55530, LOC_Os02g55658, LOC_Os02g55689, LOC_Os02g55698, LOC_Os02g55720, LOC_Os02g55770, LOC_Os02g55810, LOC_Os02g55920, LOC_Os02g55940, LOC_Os02g55950, LOC_Os02g56000, LOC_Os02g56010, LOC_Os02g56014, LOC_Os02g56020, LOC_Os02g56080, LOC_Os02g56090, LOC_Os02g56130, LOC_Os02g56160, LOC_Os02g56180, LOC_Os02g56210, LOC_Os02g56219, LOC_Os02g56260, LOC_Os02g56320,
LOC_Os02g56360, LOC_Os02g56470, LOC_Os02g56480, LOC_Os02g56530, LOC_Os02g56540, LOC_Os02g56565, LOC_Os02g56630, LOC_Os02g56640, LOC_Os02g56680, LOC_Os02g56710, LOC_Os02g56730, LOC_Os02g56740, LOC_Os02g56750, LOC_Os02g56760, LOC_Os02g56770, LOC_Os02g56890, LOC_Os02g56910, LOC_Os02g56930, LOC_Os02g56950, LOC_Os02g56960, LOC_Os02g56980, LOC_Os02g56990, LOC_Os02g57000, LOC_Os02g57020, LOC_Os02g57030,
LOC_Os02g57050, LOC_Os02g57150, LOC_Os02g57170, LOC_Os02g57180, LOC_Os02g57210, LOC_Os02g57220, LOC_Os02g57240, LOC_Os02g57330, LOC_Os02g57340, LOC_Os02g57380, LOC_Os02g57430, LOC_Os02g57440, LOC_Os02g57470, LOC_Os02g57500, LOC_Os02g57510, LOC_Os02g57540, LOC_Os02g57570, LOC_Os02g57590, LOC_Os02g57640, LOC_Os02g57670, LOC_Os02g57800, LOC_Os02g57854, LOC_Os02g57870, LOC_Os02g57900, LOC_Os02g57910,
LOC_Os02g57924, LOC_Os02g57940, LOC_Os02g57980, LOC_Os02g57990, LOC_Os02g58010, LOC_Os02g58060, LOC_Os02g58070, LOC_Os02g58090, LOC_Os02g58120, LOC_Os02g58200, LOC_Os02g58210, LOC_Os02g58220, LOC_Os02g58280, LOC_Os02g58300, LOC_Os02g58330, LOC_Os02g58340, LOC_Os02g58410, LOC_Os02g58470, LOC_Os02g58500, LOC_Os02g58510, LOC_Os02g58520, LOC_Os02g58530, LOC_Os02g58554, LOC_Os02g58590, LOC_Os02g58750,
LOC_Os02g58760, LOC_Os02g58770, LOC_Os03g01040, LOC_Os03g01080, LOC_Os03g01090, LOC_Os03g01100, LOC_Os03g01110, LOC_Os03g01140, LOC_Os03g01160, LOC_Os03g01210, LOC_Os03g01222, LOC_Os03g01340, LOC_Os03g01360, LOC_Os03g01380, LOC_Os03g01390, LOC_Os03g01420, LOC_Os03g01430, LOC_Os03g01450, LOC_Os03g01500, LOC_Os03g01530, LOC_Os03g01540, LOC_Os03g01570, LOC_Os03g01590, LOC_Os03g01720, LOC_Os03g01770,
LOC_Os03g01780, LOC_Os03g01790, LOC_Os03g01830, LOC_Os03g01840, LOC_Os03g01850, LOC_Os03g01900, LOC_Os03g01910, LOC_Os03g01960, LOC_Os03g01970, LOC_Os03g02010, LOC_Os03g02030, LOC_Os03g02050, LOC_Os03g02060, LOC_Os03g02080, LOC_Os03g02090, LOC_Os03g02120, LOC_Os03g02150, LOC_Os03g02200, LOC_Os03g02210, LOC_Os03g02230, LOC_Os03g02240, LOC_Os03g02280, LOC_Os03g02310, LOC_Os03g02350, LOC_Os03g02390,
LOC_Os03g02400, LOC_Os03g02410, LOC_Os03g02420, LOC_Os03g02430, LOC_Os03g02450, LOC_Os03g02480, LOC_Os03g02540, LOC_Os03g02544, LOC_Os03g02590, LOC_Os03g02600, LOC_Os03g02620, LOC_Os03g02700, LOC_Os03g02720, LOC_Os03g02790, LOC_Os03g02830, LOC_Os03g02874, LOC_Os03g02890, LOC_Os03g02970, LOC_Os03g02980, LOC_Os03g03050, LOC_Os03g03110, LOC_Os03g03130, LOC_Os03g03210, LOC_Os03g03280, LOC_Os03g03330,
LOC_Os03g03390, LOC_Os03g03430, LOC_Os03g03470, LOC_Os03g03520, LOC_Os03g03530, LOC_Os03g03560, LOC_Os03g03610, LOC_Os03g03680, LOC_Os03g03710, LOC_Os03g03730, LOC_Os03g03750, LOC_Os03g03840, LOC_Os03g03870, LOC_Os03g03890, LOC_Os03g03910, LOC_Os03g03949, LOC_Os03g04030, LOC_Os03g04150, LOC_Os03g04169, LOC_Os03g04195, LOC_Os03g04230, LOC_Os03g04260, LOC_Os03g04270, LOC_Os03g04330, LOC_Os03g04350,
LOC_Os03g04390, LOC_Os03g04520, LOC_Os03g04560, LOC_Os03g04580, LOC_Os03g04750, LOC_Os03g04770, LOC_Os03g04780, LOC_Os03g04820, LOC_Os03g04910, LOC_Os03g04960, LOC_Os03g04990, LOC_Os03g05020, LOC_Os03g05040, LOC_Os03g05080, LOC_Os03g05090, LOC_Os03g05100, LOC_Os03g05110, LOC_Os03g05130, LOC_Os03g05160, LOC_Os03g05220, LOC_Os03g05225, LOC_Os03g05350, LOC_Os03g05420, LOC_Os03g05430, LOC_Os03g05450,
LOC_Os03g05460, LOC_Os03g05490, LOC_Os03g05510, LOC_Os03g05520, LOC_Os03g05580, LOC_Os03g05600, LOC_Os03g05610, LOC_Os03g05630, LOC_Os03g05680, LOC_Os03g05740, LOC_Os03g05750, LOC_Os03g05770, LOC_Os03g05780, LOC_Os03g05806, LOC_Os03g05890, LOC_Os03g05900, LOC_Os03g05940, LOC_Os03g05980, LOC_Os03g06000, LOC_Os03g06070, LOC_Os03g06100, LOC_Os03g06110, LOC_Os03g06160, LOC_Os03g06200, LOC_Os03g06210,
LOC_Os03g06240, LOC_Os03g06260, LOC_Os03g06270, LOC_Os03g06340, LOC_Os03g06360, LOC_Os03g06560, LOC_Os03g06710, LOC_Os03g06760, LOC_Os03g06780, LOC_Os03g06800, LOC_Os03g06810, LOC_Os03g06820, LOC_Os03g06830, LOC_Os03g06860, LOC_Os03g06870, LOC_Os03g06900, LOC_Os03g06910, LOC_Os03g06950, LOC_Os03g06960, LOC_Os03g06980, LOC_Os03g06990, LOC_Os03g07000, LOC_Os03g07040, LOC_Os03g07070, LOC_Os03g07100,
LOC_Os03g07170, LOC_Os03g07234, LOC_Os03g07260, LOC_Os03g07270, LOC_Os03g07290, LOC_Os03g07330, LOC_Os03g07340, LOC_Os03g07350, LOC_Os03g07510, LOC_Os03g07580, LOC_Os03g07590, LOC_Os03g07600, LOC_Os03g07660, LOC_Os03g07690, LOC_Os03g07700, LOC_Os03g07739, LOC_Os03g07750, LOC_Os03g07790, LOC_Os03g07800, LOC_Os03g07810, LOC_Os03g07840, LOC_Os03g07850, LOC_Os03g07890, LOC_Os03g07910, LOC_Os03g07920,
LOC_Os03g07930, LOC_Os03g07970, LOC_Os03g08000, LOC_Os03g08030, LOC_Os03g08090, LOC_Os03g08110, LOC_Os03g08120, LOC_Os03g08130, LOC_Os03g08140, LOC_Os03g08180, LOC_Os03g08190, LOC_Os03g08284, LOC_Os03g08380, LOC_Os03g08390, LOC_Os03g08410, LOC_Os03g08500, LOC_Os03g08570, LOC_Os03g08630, LOC_Os03g08660, LOC_Os03g08680, LOC_Os03g08690, LOC_Os03g08700, LOC_Os03g08730, LOC_Os03g08800, LOC_Os03g08810,
LOC_Os03g08820, LOC_Os03g08850, LOC_Os03g08920, LOC_Os03g08940, LOC_Os03g09030, LOC_Os03g09045, LOC_Os03g09160, LOC_Os03g09200, LOC_Os03g09300, LOC_Os03g09310, LOC_Os03g09820, LOC_Os03g09830, LOC_Os03g09920, LOC_Os03g09930, LOC_Os03g09950, LOC_Os03g10050, LOC_Os03g10150, LOC_Os03g10160, LOC_Os03g10170, LOC_Os03g10180, LOC_Os03g10190, LOC_Os03g10220, LOC_Os03g10224, LOC_Os03g10260, LOC_Os03g10290,
LOC_Os03g10340, LOC_Os03g10360, LOC_Os03g10410, LOC_Os03g10420, LOC_Os03g10450, LOC_Os03g10460, LOC_Os03g10510, LOC_Os03g10550, LOC_Os03g10590, LOC_Os03g10670, LOC_Os03g10700, LOC_Os03g10710, LOC_Os03g10755, LOC_Os03g10770, LOC_Os03g10780, LOC_Os03g10790, LOC_Os03g10820, LOC_Os03g10870, LOC_Os03g10900, LOC_Os03g10960, LOC_Os03g10970, LOC_Os03g11030, LOC_Os03g11040, LOC_Os03g11050, LOC_Os03g11080,
LOC_Os03g11130, LOC_Os03g11150, LOC_Os03g11160, LOC_Os03g11170, LOC_Os03g11220, LOC_Os03g11240, LOC_Os03g11250, LOC_Os03g11270, LOC_Os03g11280, LOC_Os03g11350, LOC_Os03g11360, LOC_Os03g11380, LOC_Os03g11400, LOC_Os03g11430, LOC_Os03g11460, LOC_Os03g11520, LOC_Os03g11540, LOC_Os03g11560, LOC_Os03g11600, LOC_Os03g11630, LOC_Os03g11650, LOC_Os03g11660, LOC_Os03g11670, LOC_Os03g11690, LOC_Os03g11770,
LOC_Os03g11800, LOC_Os03g11810, LOC_Os03g11819, LOC_Os03g11890, LOC_Os03g11960, LOC_Os03g11980, LOC_Os03g11990, LOC_Os03g12020, LOC_Os03g12040, LOC_Os03g12050, LOC_Os03g12064, LOC_Os03g12120, LOC_Os03g12170, LOC_Os03g12238, LOC_Os03g12280, LOC_Os03g12320, LOC_Os03g12330, LOC_Os03g12380, LOC_Os03g12400, LOC_Os03g12520, LOC_Os03g12540, LOC_Os03g12610, LOC_Os03g12680, LOC_Os03g12690, LOC_Os03g12750,
LOC_Os03g12760, LOC_Os03g12790, LOC_Os03g12815, LOC_Os03g12840, LOC_Os03g12870, LOC_Os03g12920, LOC_Os03g12960, LOC_Os03g13060, LOC_Os03g13100, LOC_Os03g13120, LOC_Os03g13170, LOC_Os03g13190, LOC_Os03g13310, LOC_Os03g13325, LOC_Os03g13360, LOC_Os03g13370, LOC_Os03g13480, LOC_Os03g13490, LOC_Os03g13500, LOC_Os03g13550, LOC_Os03g13579, LOC_Os03g13614, LOC_Os03g13630, LOC_Os03g13640, LOC_Os03g13660,
LOC_Os03g13700, LOC_Os03g13720, LOC_Os03g13750, LOC_Os03g13760, LOC_Os03g13770, LOC_Os03g13900, LOC_Os03g13910, LOC_Os03g13930, LOC_Os03g13940, LOC_Os03g13960, LOC_Os03g13970, LOC_Os03g13984, LOC_Os03g14020, LOC_Os03g14070, LOC_Os03g14100, LOC_Os03g14190, LOC_Os03g14220, LOC_Os03g14254, LOC_Os03g14258, LOC_Os03g14260, LOC_Os03g14270, LOC_Os03g14280, LOC_Os03g14334, LOC_Os03g14480, LOC_Os03g14530,
LOC_Os03g14790, LOC_Os03g14820, LOC_Os03g14840, LOC_Os03g14860, LOC_Os03g14910, LOC_Os03g14915, LOC_Os03g14920, LOC_Os03g15033, LOC_Os03g15040, LOC_Os03g15060, LOC_Os03g15070, LOC_Os03g15100, LOC_Os03g15120, LOC_Os03g15150, LOC_Os03g15180, LOC_Os03g15200, LOC_Os03g15240, LOC_Os03g15280, LOC_Os03g15310, LOC_Os03g15330, LOC_Os03g15350, LOC_Os03g15370, LOC_Os03g15380, LOC_Os03g15470, LOC_Os03g15480,
LOC_Os03g15500, LOC_Os03g15520, LOC_Os03g15560, LOC_Os03g15590, LOC_Os03g15600, LOC_Os03g15610, LOC_Os03g15760, LOC_Os03g15810, LOC_Os03g15900, LOC_Os03g16180, LOC_Os03g16280, LOC_Os03g16320, LOC_Os03g16400, LOC_Os03g16430, LOC_Os03g16460, LOC_Os03g16600, LOC_Os03g16630, LOC_Os03g16650, LOC_Os03g16660, LOC_Os03g16700, LOC_Os03g16718, LOC_Os03g16730, LOC_Os03g16840, LOC_Os03g16860, LOC_Os03g16870,
LOC_Os03g16874, LOC_Os03g17020, LOC_Os03g17050, LOC_Os03g17070, LOC_Os03g17084, LOC_Os03g17170, LOC_Os03g17220, LOC_Os03g17230, LOC_Os03g17270, LOC_Os03g17280, LOC_Os03g17340, LOC_Os03g17380, LOC_Os03g17440, LOC_Os03g17450, LOC_Os03g17520, LOC_Os03g17560, LOC_Os03g17570, LOC_Os03g17590, LOC_Os03g17610, LOC_Os03g17660, LOC_Os03g17670, LOC_Os03g17770, LOC_Os03g17820, LOC_Os03g17830, LOC_Os03g17850,
LOC_Os03g17860, LOC_Os03g17920, LOC_Os03g18000, LOC_Os03g18020, LOC_Os03g18060, LOC_Os03g18090, LOC_Os03g18100, LOC_Os03g18190, LOC_Os03g18210, LOC_Os03g18220, LOC_Os03g18250, LOC_Os03g18264, LOC_Os03g18340, LOC_Os03g18360, LOC_Os03g18370, LOC_Os03g18410, LOC_Os03g18420, LOC_Os03g18470, LOC_Os03g18480, LOC_Os03g18500, LOC_Os03g18510, LOC_Os03g18520, LOC_Os03g18570, LOC_Os03g18580, LOC_Os03g18630,
LOC_Os03g18670, LOC_Os03g18729, LOC_Os03g18750, LOC_Os03g18800, LOC_Os03g18810, LOC_Os03g18830, LOC_Os03g18840, LOC_Os03g18860, LOC_Os03g18930, LOC_Os03g18960, LOC_Os03g19000, LOC_Os03g19010, LOC_Os03g19020, LOC_Os03g19030, LOC_Os03g19040, LOC_Os03g19140, LOC_Os03g19150, LOC_Os03g19170, LOC_Os03g19240, LOC_Os03g19275, LOC_Os03g19350, LOC_Os03g19375, LOC_Os03g19390, LOC_Os03g19400, LOC_Os03g19470,
LOC_Os03g19480, LOC_Os03g19490, LOC_Os03g19500, LOC_Os03g19520, LOC_Os03g19560, LOC_Os03g19570, LOC_Os03g19620, LOC_Os03g19630, LOC_Os03g19650, LOC_Os03g19690, LOC_Os03g19740, LOC_Os03g19760, LOC_Os03g19770, LOC_Os03g19800, LOC_Os03g19830, LOC_Os03g19850, LOC_Os03g19860, LOC_Os03g19880, LOC_Os03g19900, LOC_Os03g19960, LOC_Os03g19980, LOC_Os03g20070, LOC_Os03g20140, LOC_Os03g20190, LOC_Os03g20200,
LOC_Os03g20220, LOC_Os03g20270, LOC_Os03g20320, LOC_Os03g20350, LOC_Os03g20420, LOC_Os03g20560, LOC_Os03g20570, LOC_Os03g20580, LOC_Os03g20590, LOC_Os03g20670, LOC_Os03g20690, LOC_Os03g20700, LOC_Os03g20710, LOC_Os03g20720, LOC_Os03g20730, LOC_Os03g20750, LOC_Os03g20820, LOC_Os03g20920, LOC_Os03g21020, LOC_Os03g21050, LOC_Os03g21100, LOC_Os03g21110, LOC_Os03g21170, LOC_Os03g21180, LOC_Os03g21200,
LOC_Os03g21310, LOC_Os03g21419, LOC_Os03g21440, LOC_Os03g21490, LOC_Os03g21520, LOC_Os03g21530, LOC_Os03g21540, LOC_Os03g21660, LOC_Os03g21710, LOC_Os03g21740, LOC_Os03g21750, LOC_Os03g21759, LOC_Os03g21800, LOC_Os03g21810, LOC_Os03g21830, LOC_Os03g21914, LOC_Os03g21930, LOC_Os03g21940, LOC_Os03g21950, LOC_Os03g21980, LOC_Os03g22060, LOC_Os03g22070, LOC_Os03g22110, LOC_Os03g22120, LOC_Os03g22180,
LOC_Os03g22190, LOC_Os03g22220, LOC_Os03g22240, LOC_Os03g22250, LOC_Os03g22320, LOC_Os03g22330, LOC_Os03g22340, LOC_Os03g22350, LOC_Os03g22360, LOC_Os03g22370, LOC_Os03g22390, LOC_Os03g22410, LOC_Os03g22430, LOC_Os03g22440, LOC_Os03g22450, LOC_Os03g22460, LOC_Os03g22490, LOC_Os03g22510, LOC_Os03g22530, LOC_Os03g22570, LOC_Os03g22610, LOC_Os03g22650, LOC_Os03g22700, LOC_Os03g22730, LOC_Os03g22740,
LOC_Os03g22750, LOC_Os03g22760, LOC_Os03g22780, LOC_Os03g22880, LOC_Os03g22890, LOC_Os03g22900, LOC_Os03g22950, LOC_Os03g22960, LOC_Os03g22970, LOC_Os03g23000, LOC_Os03g23030, LOC_Os03g23040, LOC_Os03g23120, LOC_Os03g23935, LOC_Os03g23970, LOC_Os03g23980, LOC_Os03g24130, LOC_Os03g24160, LOC_Os03g24170, LOC_Os03g24180, LOC_Os03g24184, LOC_Os03g24200, LOC_Os03g24250, LOC_Os03g24260, LOC_Os03g24280,
LOC_Os03g24290, LOC_Os03g24300, LOC_Os03g24310, LOC_Os03g24320, LOC_Os03g24370, LOC_Os03g24390, LOC_Os03g24400, LOC_Os03g24420, LOC_Os03g24440, LOC_Os03g24460, LOC_Os03g24530, LOC_Os03g24540, LOC_Os03g24560, LOC_Os03g24610, LOC_Os03g24680, LOC_Os03g24690, LOC_Os03g24770, LOC_Os03g24780, LOC_Os03g24830, LOC_Os03g24844, LOC_Os03g24860, LOC_Os03g24880, LOC_Os03g24890, LOC_Os03g24950, LOC_Os03g25010,
LOC_Os03g25090, LOC_Os03g25130, LOC_Os03g25140, LOC_Os03g25150, LOC_Os03g25170, LOC_Os03g25190, LOC_Os03g25250, LOC_Os03g25260, LOC_Os03g25304, LOC_Os03g25310, LOC_Os03g25314, LOC_Os03g25370, LOC_Os03g25380, LOC_Os03g25410, LOC_Os03g25450, LOC_Os03g25470, LOC_Os03g25480, LOC_Os03g25500, LOC_Os03g25510, LOC_Os03g25540, LOC_Os03g25620, LOC_Os03g25680, LOC_Os03g25690, LOC_Os03g25720, LOC_Os03g25770,
LOC_Os03g25820, LOC_Os03g25840, LOC_Os03g25920, LOC_Os03g25940, LOC_Os03g25945, LOC_Os03g26030, LOC_Os03g26044, LOC_Os03g26060, LOC_Os03g26070, LOC_Os03g26080, LOC_Os03g26090, LOC_Os03g26100, LOC_Os03g26120, LOC_Os03g26220, LOC_Os03g26229, LOC_Os03g26240, LOC_Os03g26250, LOC_Os03g26280, LOC_Os03g26300, LOC_Os03g26310, LOC_Os03g26380, LOC_Os03g26420, LOC_Os03g26440, LOC_Os03g26500, LOC_Os03g26540,
LOC_Os03g26730, LOC_Os03g26760, LOC_Os03g26784, LOC_Os03g26791, LOC_Os03g26800, LOC_Os03g26850, LOC_Os03g26960, LOC_Os03g26970, LOC_Os03g27030, LOC_Os03g27040, LOC_Os03g27110, LOC_Os03g27140, LOC_Os03g27150, LOC_Os03g27160, LOC_Os03g27200, LOC_Os03g27230, LOC_Os03g27260, LOC_Os03g27270, LOC_Os03g27290, LOC_Os03g27310, LOC_Os03g27340, LOC_Os03g27350, LOC_Os03g27360, LOC_Os03g27380, LOC_Os03g27400,
LOC_Os03g27460, LOC_Os03g27530, LOC_Os03g27550, LOC_Os03g27560, LOC_Os03g27710, LOC_Os03g27760, LOC_Os03g27770, LOC_Os03g27850, LOC_Os03g27880, LOC_Os03g27890, LOC_Os03g27950, LOC_Os03g27980, LOC_Os03g28000, LOC_Os03g28060, LOC_Os03g28070, LOC_Os03g28175, LOC_Os03g28190, LOC_Os03g28250, LOC_Os03g28260, LOC_Os03g28310, LOC_Os03g28370, LOC_Os03g28380, LOC_Os03g28389, LOC_Os03g28400, LOC_Os03g28910,
LOC_Os03g28920, LOC_Os03g28969, LOC_Os03g29035, LOC_Os03g29065, LOC_Os03g29140, LOC_Os03g29180, LOC_Os03g29240, LOC_Os03g29244, LOC_Os03g29260, LOC_Os03g29360, LOC_Os03g29460, LOC_Os03g29470, LOC_Os03g29480, LOC_Os03g29510, LOC_Os03g29540, LOC_Os03g29584, LOC_Os03g29600, LOC_Os03g29630, LOC_Os03g29730, LOC_Os03g29740, LOC_Os03g29750, LOC_Os03g29810, LOC_Os03g29830, LOC_Os03g29910, LOC_Os03g29960,
LOC_Os03g29980, LOC_Os03g29990, LOC_Os03g30000, LOC_Os03g30040, LOC_Os03g30080, LOC_Os03g30092, LOC_Os03g30150, LOC_Os03g30160, LOC_Os03g30200, LOC_Os03g30220, LOC_Os03g30230, LOC_Os03g30250, LOC_Os03g30264, LOC_Os03g30280, LOC_Os03g30290, LOC_Os03g30390, LOC_Os03g30400, LOC_Os03g30410, LOC_Os03g30430, LOC_Os03g30440, LOC_Os03g30460, LOC_Os03g30519, LOC_Os03g30580, LOC_Os03g30590, LOC_Os03g30600,
LOC_Os03g30610, LOC_Os03g30620, LOC_Os03g30630, LOC_Os03g30640, LOC_Os03g30670, LOC_Os03g30680, LOC_Os03g30744, LOC_Os03g30770, LOC_Os03g30800, LOC_Os03g30870, LOC_Os03g30934, LOC_Os03g30980, LOC_Os03g31010, LOC_Os03g31026, LOC_Os03g31044, LOC_Os03g31090, LOC_Os03g31134, LOC_Os03g31160, LOC_Os03g31210, LOC_Os03g31300, LOC_Os03g31340, LOC_Os03g31370, LOC_Os03g31390, LOC_Os03g31490, LOC_Os03g31544,
LOC_Os03g31570, LOC_Os03g31620, LOC_Os03g31634, LOC_Os03g31690, LOC_Os03g31700, LOC_Os03g31760, LOC_Os03g31790, LOC_Os03g31944, LOC_Os03g32000, LOC_Os03g32070, LOC_Os03g32090, LOC_Os03g32119, LOC_Os03g32140, LOC_Os03g32200, LOC_Os03g32314, LOC_Os03g32330, LOC_Os03g32380, LOC_Os03g32526, LOC_Os03g32540, LOC_Os03g32580, LOC_Os03g32590, LOC_Os03g32630, LOC_Os03g32642, LOC_Os03g32660, LOC_Os03g32664,
LOC_Os03g32690, LOC_Os03g32700, LOC_Os03g32820, LOC_Os03g32930, LOC_Os03g32940, LOC_Os03g33060, LOC_Os03g33074, LOC_Os03g33140, LOC_Os03g33150, LOC_Os03g33177, LOC_Os03g33230, LOC_Os03g33328, LOC_Os03g33380, LOC_Os03g33400, LOC_Os03g33450, LOC_Os03g33509, LOC_Os03g33540, LOC_Os03g33570, LOC_Os03g33590, LOC_Os03g33660, LOC_Os03g33760, LOC_Os03g33780, LOC_Os03g33800, LOC_Os03g33900, LOC_Os03g33990,
LOC_Os03g34040, LOC_Os03g34160, LOC_Os03g34230, LOC_Os03g34300, LOC_Os03g35340, LOC_Os03g35350, LOC_Os03g35420, LOC_Os03g35454, LOC_Os03g35480, LOC_Os03g35710, LOC_Os03g35849, LOC_Os03g35870, LOC_Os03g35920, LOC_Os03g36030, LOC_Os03g36080, LOC_Os03g36150, LOC_Os03g36380, LOC_Os03g36390, LOC_Os03g36419, LOC_Os03g36500, LOC_Os03g36650, LOC_Os03g36670, LOC_Os03g36710, LOC_Os03g36750, LOC_Os03g36760,
LOC_Os03g36770, LOC_Os03g36780, LOC_Os03g36910, LOC_Os03g36960, LOC_Os03g37010, LOC_Os03g37020, LOC_Os03g37030, LOC_Os03g37050, LOC_Os03g37234, LOC_Os03g37250, LOC_Os03g37340, LOC_Os03g37360, LOC_Os03g37460, LOC_Os03g37520, LOC_Os03g37540, LOC_Os03g37620, LOC_Os03g37640, LOC_Os03g37680, LOC_Os03g37700, LOC_Os03g37730, LOC_Os03g37760, LOC_Os03g37820, LOC_Os03g37869, LOC_Os03g37900, LOC_Os03g37915,
LOC_Os03g37970, LOC_Os03g37984, LOC_Os03g38010, LOC_Os03g38020, LOC_Os03g38090, LOC_Os03g38140, LOC_Os03g38150, LOC_Os03g38210, LOC_Os03g38260, LOC_Os03g38300, LOC_Os03g38310, LOC_Os03g38320, LOC_Os03g38350, LOC_Os03g38440, LOC_Os03g38500, LOC_Os03g38510, LOC_Os03g38520, LOC_Os03g38570, LOC_Os03g38650, LOC_Os03g38660, LOC_Os03g38670, LOC_Os03g38745, LOC_Os03g38764, LOC_Os03g38790, LOC_Os03g38800,
LOC_Os03g38804, LOC_Os03g38860, LOC_Os03g38870, LOC_Os03g38880, LOC_Os03g38890, LOC_Os03g38900, LOC_Os03g38930, LOC_Os03g38970, LOC_Os03g38980, LOC_Os03g38990, LOC_Os03g39040, LOC_Os03g39080, LOC_Os03g39100, LOC_Os03g39150, LOC_Os03g39170, LOC_Os03g39300, LOC_Os03g39310, LOC_Os03g39370, LOC_Os03g39380, LOC_Os03g39390, LOC_Os03g39550, LOC_Os03g39590, LOC_Os03g39598, LOC_Os03g39602, LOC_Os03g39620,
LOC_Os03g39640, LOC_Os03g39655, LOC_Os03g39710, LOC_Os03g39720, LOC_Os03g39740, LOC_Os03g39780, LOC_Os03g39850, LOC_Os03g39910, LOC_Os03g40040, LOC_Os03g40060, LOC_Os03g40070, LOC_Os03g40090, LOC_Os03g40110, LOC_Os03g40130, LOC_Os03g40170, LOC_Os03g40180, LOC_Os03g40230, LOC_Os03g40290, LOC_Os03g40490, LOC_Os03g40550, LOC_Os03g40700, LOC_Os03g40860, LOC_Os03g40870, LOC_Os03g40930, LOC_Os03g40970,
LOC_Os03g41030, LOC_Os03g41070, LOC_Os03g41100, LOC_Os03g41260, LOC_Os03g41290, LOC_Os03g41300, LOC_Os03g41339, LOC_Os03g41419, LOC_Os03g41438, LOC_Os03g41460, LOC_Os03g41530, LOC_Os03g41580, LOC_Os03g41600, LOC_Os03g41612, LOC_Os03g41640, LOC_Os03g41662, LOC_Os03g41740, LOC_Os03g41879, LOC_Os03g41920, LOC_Os03g41932, LOC_Os03g41940, LOC_Os03g41990, LOC_Os03g42040, LOC_Os03g42060, LOC_Os03g42190,
LOC_Os03g42230, LOC_Os03g42310, LOC_Os03g42334, LOC_Os03g42360, LOC_Os03g42440, LOC_Os03g42480, LOC_Os03g42490, LOC_Os03g42610, LOC_Os03g42654, LOC_Os03g42720, LOC_Os03g42760, LOC_Os03g42770, LOC_Os03g42780, LOC_Os03g42850, LOC_Os03g42860, LOC_Os03g42880, LOC_Os03g42920, LOC_Os03g42970, LOC_Os03g42990, LOC_Os03g43020, LOC_Os03g43140, LOC_Os03g43190, LOC_Os03g43330, LOC_Os03g43340, LOC_Os03g43390,
LOC_Os03g43410, LOC_Os03g43420, LOC_Os03g43430, LOC_Os03g43460, LOC_Os03g43470, LOC_Os03g43570, LOC_Os03g43590, LOC_Os03g43610, LOC_Os03g43670, LOC_Os03g43710, LOC_Os03g43850, LOC_Os03g43880, LOC_Os03g43960, LOC_Os03g43970, LOC_Os03g43980, LOC_Os03g44050, LOC_Os03g44140, LOC_Os03g44159, LOC_Os03g44170, LOC_Os03g44180, LOC_Os03g44190, LOC_Os03g44200, LOC_Os03g44240, LOC_Os03g44250, LOC_Os03g44260,
LOC_Os03g44270, LOC_Os03g44300, LOC_Os03g44310, LOC_Os03g44340, LOC_Os03g44380, LOC_Os03g44390, LOC_Os03g44400, LOC_Os03g44430, LOC_Os03g44440, LOC_Os03g44450, LOC_Os03g44500, LOC_Os03g44510, LOC_Os03g44530, LOC_Os03g44550, LOC_Os03g44636, LOC_Os03g44660, LOC_Os03g44720, LOC_Os03g44750, LOC_Os03g44780, LOC_Os03g44800, LOC_Os03g44810, LOC_Os03g44820, LOC_Os03g44850, LOC_Os03g44860, LOC_Os03g44880,
LOC_Os03g44890, LOC_Os03g44990, LOC_Os03g45000, LOC_Os03g45040, LOC_Os03g45160, LOC_Os03g45180, LOC_Os03g45194, LOC_Os03g45250, LOC_Os03g45260, LOC_Os03g45330, LOC_Os03g45400, LOC_Os03g45410, LOC_Os03g45440, LOC_Os03g45480, LOC_Os03g45500, LOC_Os03g45519, LOC_Os03g45670, LOC_Os03g45734, LOC_Os03g45744, LOC_Os03g45750, LOC_Os03g45779, LOC_Os03g45790, LOC_Os03g45800, LOC_Os03g45830, LOC_Os03g45860,
LOC_Os03g45900, LOC_Os03g45970, LOC_Os03g45980, LOC_Os03g46030, LOC_Os03g46052, LOC_Os03g46070, LOC_Os03g46134, LOC_Os03g46190, LOC_Os03g46200, LOC_Os03g46230, LOC_Os03g46310, LOC_Os03g46350, LOC_Os03g46420, LOC_Os03g46440, LOC_Os03g46480, LOC_Os03g46490, LOC_Os03g46540, LOC_Os03g46600, LOC_Os03g46610, LOC_Os03g46650, LOC_Os03g46660, LOC_Os03g46690, LOC_Os03g46720, LOC_Os03g46730, LOC_Os03g46740,
LOC_Os03g46770, LOC_Os03g46780, LOC_Os03g46810, LOC_Os03g46850, LOC_Os03g46870, LOC_Os03g46910, LOC_Os03g46930, LOC_Os03g46940, LOC_Os03g47030, LOC_Os03g47090, LOC_Os03g47100, LOC_Os03g47110, LOC_Os03g47200, LOC_Os03g47240, LOC_Os03g47246, LOC_Os03g47260, LOC_Os03g47270, LOC_Os03g47380, LOC_Os03g47410, LOC_Os03g47420, LOC_Os03g47430, LOC_Os03g47460, LOC_Os03g47470, LOC_Os03g47480, LOC_Os03g47550,
LOC_Os03g47570, LOC_Os03g47580, LOC_Os03g47584, LOC_Os03g47590, LOC_Os03g47610, LOC_Os03g47614, LOC_Os03g47620, LOC_Os03g47640, LOC_Os03g47780, LOC_Os03g47804, LOC_Os03g47810, LOC_Os03g47820, LOC_Os03g47830, LOC_Os03g47860, LOC_Os03g47870, LOC_Os03g47902, LOC_Os03g47910, LOC_Os03g47930, LOC_Os03g47980, LOC_Os03g48010, LOC_Os03g48050, LOC_Os03g48080, LOC_Os03g48090, LOC_Os03g48140, LOC_Os03g48150,
LOC_Os03g48160, LOC_Os03g48260, LOC_Os03g48300, LOC_Os03g48320, LOC_Os03g48370, LOC_Os03g48380, LOC_Os03g48490, LOC_Os03g48560, LOC_Os03g48580, LOC_Os03g48600, LOC_Os03g48610, LOC_Os03g48810, LOC_Os03g48830, LOC_Os03g48840, LOC_Os03g48850, LOC_Os03g48890, LOC_Os03g48904, LOC_Os03g48920, LOC_Os03g48950, LOC_Os03g48960, LOC_Os03g48980, LOC_Os03g49000, LOC_Os03g49020, LOC_Os03g49070, LOC_Os03g49090,
LOC_Os03g49200, LOC_Os03g49210, LOC_Os03g49220, LOC_Os03g49240, LOC_Os03g49290, LOC_Os03g49330, LOC_Os03g49360, LOC_Os03g49450, LOC_Os03g49485, LOC_Os03g49510, LOC_Os03g49520, LOC_Os03g49524, LOC_Os03g49570, LOC_Os03g49630, LOC_Os03g49640, LOC_Os03g49650, LOC_Os03g49690, LOC_Os03g49730, LOC_Os03g49740, LOC_Os03g49750, LOC_Os03g49930, LOC_Os03g49940, LOC_Os03g49960, LOC_Os03g50010, LOC_Os03g50050,
LOC_Os03g50090, LOC_Os03g50110, LOC_Os03g50150, LOC_Os03g50180, LOC_Os03g50190, LOC_Os03g50220, LOC_Os03g50230, LOC_Os03g50240, LOC_Os03g50260, LOC_Os03g50300, LOC_Os03g50330, LOC_Os03g50350, LOC_Os03g50364, LOC_Os03g50380, LOC_Os03g50410, LOC_Os03g50420, LOC_Os03g50430, LOC_Os03g50500, LOC_Os03g50510, LOC_Os03g50520, LOC_Os03g50540, LOC_Os03g50570, LOC_Os03g50610, LOC_Os03g50620, LOC_Os03g50644,
LOC_Os03g50730, LOC_Os03g50780, LOC_Os03g50820, LOC_Os03g50940, LOC_Os03g51000, LOC_Os03g51010, LOC_Os03g51020, LOC_Os03g51060, LOC_Os03g51090, LOC_Os03g51100, LOC_Os03g51170, LOC_Os03g51200, LOC_Os03g51210, LOC_Os03g51260, LOC_Os03g51270, LOC_Os03g51310, LOC_Os03g51360, LOC_Os03g51380, LOC_Os03g51490, LOC_Os03g51495, LOC_Os03g51510, LOC_Os03g51520, LOC_Os03g51620, LOC_Os03g51680, LOC_Os03g51700
